Pathway: Chloroalkane and chloroalkene degradation - Staphylococcus shinii
KEGG pathway spsd00625
Organism: Staphylococcus shinii (Prokaryotes > Bacteria > Bacilli > Staphylococcus)
The steps and any description are KEGG's general ones. This genome's genes are matched to them by orthology.
Class: Metabolism > Xenobiotics biodegradation and metabolism

[Reactions]
Chloroacetaldehyde => Chloroacetic acid. Chloroacetaldehyde + NAD+ + H2O <=> Chloroacetic acid + NADH + H+ (R05286, EC 1.2.1.3). Catalysed by aldehyde dehydrogenase (NAD+): JMB28_13225, JMB28_04525, JMB28_09565.
Chloroacetic acid => Glycolate. Chloroacetic acid + H2O <=> Glycolate + Hydrochloric acid (R05287, EC 3.8.1.2). Catalysed by 2-haloacid dehalogenase: JMB28_02465.
trans-3-Chloro-2-propene-1-ol => trans-3-Chloroallyl aldehyde. trans-3-Chloro-2-propene-1-ol + NAD+ <=> trans-3-Chloroallyl aldehyde + NADH + H+ (R05233, EC 1.1.1.1). Catalysed by S-(hydroxymethyl)glutathione dehydrogenase / alcohol dehydrogenase: JMB28_13660.
trans-3-Chloroallyl aldehyde => trans-3-Chloroacrylic acid. trans-3-Chloroallyl aldehyde + H2O <=> trans-3-Chloroacrylic acid + 2 H+ (R05237, EC 1.2.1.3). Catalysed by aldehyde dehydrogenase (NAD+): JMB28_13225, JMB28_04525, JMB28_09565.
cis-3-Chloro-2-propene-1-ol => cis-3-Chloroallyl aldehyde. cis-3-Chloro-2-propene-1-ol + NAD+ <=> cis-3-Chloroallyl aldehyde + NADH + H+ (R05234, EC 1.1.1.1). Catalysed by S-(hydroxymethyl)glutathione dehydrogenase / alcohol dehydrogenase: JMB28_13660.
cis-3-Chloroallyl aldehyde => cis-3-Chloroacrylic acid. cis-3-Chloroallyl aldehyde + H2O <=> cis-3-Chloroacrylic acid + 2 H+ (R05238, EC 1.2.1.3). Catalysed by aldehyde dehydrogenase (NAD+): JMB28_13225, JMB28_04525, JMB28_09565.

[Compounds on the reference map, across all species]
CO2; Acetyl-CoA; Glyoxylate; Formate; Formaldehyde; Acetaldehyde; Glycolate; Oxalate; 3-Oxopropanoate; CO; Ethylene glycol; Acetylene; Dichloromethane; Ethylene; Ethylene oxide; trans-1,3-Dichloropropene; cis-1,3-Dichloropropene; trans-3-Chloro-2-propene-1-ol; cis-3-Chloro-2-propene-1-ol; trans-3-Chloroallyl aldehyde; trans-3-Chloroacrylic acid; cis-3-Chloroacrylic acid; 1,2-Dichloroethane; 2-Chloroethanol; Chloroacetaldehyde; Chloroacetic acid; Tetrachloroethene; Trichloroethene; trans-1,2-Dichloroethene; cis-1,2-Dichloroethene; Vinyl chloride; Trichloroethanol; TCE epoxide; Dichloroacetate; Trichloroacetate; Chloral; cis-3-Chloroallyl aldehyde; 1,1,1-Trichloroethane; 1,1-Dichloroethane; Chloroethane; Chloroethylene oxide; 2-Hydroxyethyl-CoM; 2-Chloro-2-hydroxyethyl-CoM

[Related pathways]
Pyruvate metabolism; Glyoxylate and dicarboxylate metabolism; Methane metabolism
